Dioxin degradation - Carboxydothermus hydrogenoformans
KEGG pathway chy00621
Organism: Carboxydothermus hydrogenoformans (Prokaryotes > Bacteria > Clostridia > Carboxydothermus)
The steps and any description are KEGG's general ones. This genome's genes are matched to them by orthology.
Class: Metabolism > Xenobiotics biodegradation and metabolism

Dioxins and dioxin-like compounds, including PCDDs, PCDFs and PCBs, are persistent organic pollutants (POPs) that are resistant to environmental degradation. However, POPs can be degraded by certain microorganisms with acquisition of a novel set of enzymes, such as biphenyl degradation by Paraburkholderia xenovorans LB400 involving four novel enzymes encoded in operon-like structures. DDT, another POP, and carbazol are also known to be degraded in similar pathways.

Reactions:
- 2-Hydroxy-2,4-pentadienoate => 4-Hydroxy-2-oxopentanoate. 2-Hydroxy-2,4-pentadienoate + H2O <=> 4-Hydroxy-2-oxopentanoate (R02601, EC 4.2.1.80). Catalysed by 2-keto-4-pentenoate hydratase: CHY_1278, CHY_1322.
- 4-Hydroxy-2-oxopentanoate => Pyruvate + Acetaldehyde. Acetaldehyde + Pyruvate <=> 4-Hydroxy-2-oxopentanoate (R00750, EC 4.1.3.39). Catalysed by 4-hydroxy 2-oxovalerate aldolase: mhpE (CHY_1280).
- Acetaldehyde => Acetyl-CoA. Acetaldehyde + CoA + NAD+ <=> Acetyl-CoA + NADH + H+ (R00228, EC 1.2.1.10). Catalysed by acetaldehyde dehydrogenase: mhpF (CHY_1279).
- 2-Hydroxymuconate <=> gamma-Oxalocrotonate (R03966, EC 5.3.2.6). Catalysed by 4-oxalocrotonate tautomerase: CHY_0734, CHY_0887.
